Organism: Gloeocapsa PCC 7428, genome GCF_000317555.1 (Cyanobacteriota); 21 of 21 orthologous groups of one pathway present.

- RpsA, Ribosomal protein S1 (COG0539): GLO7428_RS02190 (WP_015186920.1, 299 aa), GLO7428_RS10175 (WP_015188478.1, 330 aa)
- RpsB, Ribosomal protein S2 (COG0052): GLO7428_RS14390 (WP_015189294.1, 271 aa)
- RpsC, Ribosomal protein S3 (COG0092): GLO7428_RS04805 (WP_015187436.1, 249 aa)
- RpsD, Ribosomal protein S4 or related protein (COG0522): GLO7428_RS03670 (WP_015187211.1, 202 aa)
- RpsE, Ribosomal protein S5 (COG0098): GLO7428_RS04755 (WP_015187426.1, 175 aa)
- RpsF, Ribosomal protein S6 (COG0360): GLO7428_RS14415 (WP_015189300.1, 112 aa)
- RpsG, Ribosomal protein S7 (COG0049): GLO7428_RS18365 (WP_015190071.1, 156 aa)
- RpsH, Ribosomal protein S8 (COG0096): GLO7428_RS04770 (WP_015187429.1, 133 aa)
- RpsI, Ribosomal protein S9 (COG0103): GLO7428_RS04700 (WP_015187414.1, 138 aa)
- RpsJ, Ribosomal protein S10 (COG0051): GLO7428_RS18380 (WP_015190074.1, 105 aa)
- RpsK, Ribosomal protein S11 (COG0100): GLO7428_RS04725 (WP_015187419.1, 130 aa)
- RpsL, Ribosomal protein S12 (COG0048): GLO7428_RS18360 (WP_015190070.1, 123 aa)
- RpsM, Ribosomal protein S13 (COG0099): GLO7428_RS04730 (WP_015187420.1, 126 aa)
- RpsN, Ribosomal protein S14 (COG0199): GLO7428_RS16650 (WP_015189741.1, 100 aa)
- RpsO, Ribosomal protein S15P/S13E (COG0184): GLO7428_RS07155 (WP_015187895.1, 89 aa)
- RpsP, Ribosomal protein S16 (COG0228): GLO7428_RS08910 (WP_015188235.1, 86 aa)
- RpsQ, Ribosomal protein S17 (COG0186): GLO7428_RS04790 (WP_015187433.1, 83 aa)
- RpsR, Ribosomal protein S18 (COG0238): GLO7428_RS13645 (WP_015189143.1, 71 aa)
- RpsS, Ribosomal protein S19 (COG0185): GLO7428_RS04815 (WP_015187438.1, 92 aa)
- RpsT, Ribosomal protein S20 (COG0268): GLO7428_RS17440 (WP_015189889.1, 101 aa)
- RpsU, Ribosomal protein S21 (COG0828): GLO7428_RS03235 (WP_015187127.1, 62 aa), GLO7428_RS10075 (WP_015188459.1, 63 aa), GLO7428_RS11905 (WP_015188793.1, 59 aa)

Pathway or system: Ribosome 30S subunit.
